Pyruvate fermentation in Caloramator quimbayensis

Class: Fermentation. Proteins placed by automatic annotation (unreviewed entries).

Sub-pathway: formate from pyruvate
Step 1 of 1: formate C-acetyltransferase (EC 2.3.1.54). Genes: SAMN05443428_103164 (A0A1T4WTF3)
  formate + acetyl-CoA = pyruvate + CoA [RHEA:11844]
